MapMan bin: Solute transport > carrier-mediated transport > CDF superfamily > CaCA family > cation exchanger (NCL/EF-CAX)
Species: Populus trichocarpa
Database: MapMan bin assignment (PLAZA 5.0)
Identifier: 24.2.9.1.4
Parent bin: Solute transport > carrier-mediated transport > CDF superfamily > CaCA family

Genes assigned to this bin (4):
- LOC18095389 (sodium/calcium exchanger NCL2)
- LOC7453596 (sodium/calcium exchanger NCL2)
- LOC7470231 (sodium/calcium exchanger NCL2)
- LOC7487579 (sodium/calcium exchanger NCL)
